Organism: Citrus clementina
Source: MapMan bin assignment (PLAZA 5.0)

Genes assigned to this bin (1):
- LOC18033079 (LRR receptor-like serine/threonine-protein kinase ERL1)

MapMan bin: Protein modification > phosphorylation > TKL protein kinase superfamily > LRR-XIII protein kinase families > protein kinase (LRR-XIIIb)
Identifier: 18.4.1.13.2
Parent bin: Protein modification > phosphorylation > TKL protein kinase superfamily > LRR-XIII protein kinase families
